GMP biosynthesis in Malonomonas rubra DSM 5091

Class: Purine metabolism. Proteins placed by automatic annotation (unreviewed entries).

Sub-pathway: GMP from XMP (L-Gln route)
Step 1 of 1: GMP synthase (glutamine-hydrolyzing) (EC 6.3.5.2). Genes: guaA (SAMN02745165_00315, A0A1M6BVH8)
  XMP + L-glutamine + ATP + H2O = GMP + L-glutamate + AMP + diphosphate + 2 H(+) [RHEA:11680]
